RNA processing > pre-RNA splicing > spliceosome-associated non-snRNP factor activities > splicing factor (SR45a)
Solanum lycopersicum, MapMan bin assignment (MapMan store resource 539)

Identifier: 16.1.4.3
Parent bin: RNA processing > pre-RNA splicing > spliceosome-associated non-snRNP factor activities

Genes assigned to this bin (4):
LOC101255764, Solyc03g033310, LOC101246587, LOC101261529
